Organism: Phyllostachys edulis
Source: MapMan bin assignment (PLAZA 5.0)

Subgroup 1 (5):
PH02Gene11674 PH02Gene26479 PH02Gene12219 PH02Gene30925 PH02Gene36036

Subgroup 2 (5):
PH02Gene09890 PH02Gene11652 PH02Gene19343 PH02Gene45831 PH02Gene46534

Arabinosyltransferase (2):
PH02Gene47357, PH02Gene28039

Arabinosyltransferase (3):
PH02Gene13052 PH02Gene25043 PH02Gene46058

Subgroup 5 (10):
PH02Gene21944, PH02Gene24529, PH02Gene07598, PH02Gene15721, PH02Gene15775, PH02Gene27643, PH02Gene36190, PH02Gene36188, PH02Gene10132, PH02Gene11925

MapMan bin: Protein modification > glycosylation > O-linked glycosylation > hydroxyproline O-linked glycosylation
Identifier: 18.1.2.1
Parent bin: Protein modification > glycosylation > O-linked glycosylation
Child terms with annotated genes: Protein modification > glycosylation > O-linked glycosylation > hydroxyproline O-linked glycosylation > hydroxyproline-O-arabinosyltransferase (HPAT) (5); Protein modification > glycosylation > O-linked glycosylation > hydroxyproline O-linked glycosylation > hydroxyproline-O-galactosyltransferase (HPGT) (5); Protein modification > glycosylation > O-linked glycosylation > hydroxyproline O-linked glycosylation > arabinosyltransferase (XEG113) (2); Protein modification > glycosylation > O-linked glycosylation > hydroxyproline O-linked glycosylation > arabinosyltransferase (RRA) (3); Protein modification > glycosylation > O-linked glycosylation > hydroxyproline O-linked glycosylation > hydroxyproline-O-galactosyltransferase (GALT) (10)
